L-phenylalanine biosynthesis in Pseudidiomarina marina

Class: Amino-acid biosynthesis. Proteins placed by automatic annotation (unreviewed entries).

Sub-pathway: phenylpyruvate from prephenate
Step 1 of 1: prephenate dehydratase (EC 4.2.1.51). Genes: CWI76_07430 (A0A432YG74)
  prephenate + H(+) = 3-phenylpyruvate + CO2 + H2O [RHEA:21648]
